Organism: Prunus avium

Inferred computationally, by protein orthology, from the curated rice pathway; names of forms and residue numbers follow that pathway's proteins.

Steps (the source gives no order):

Reaction 1: Expression of MPK5
Outputs: MPK5 (MPK3)
Compartment: nucleoplasm

Reaction 2: Expression of MPK8
Outputs: MPK8 (MPK19)
Compartment: nucleoplasm

Reaction 3: Expression of MPK15
Outputs: MPK15 (MPK16)
Compartment: nucleoplasm

Reaction 4: Expression of OsERF101 (OsRAP2.6)
Outputs: Homologues of OsERF101
Compartment: nucleoplasm
Where:
  Homologues of OsERF101 = any of LOC110757369, LOC110768712

Reaction 5: Expression of SNAC2 (OsNAC6)
Outputs: SNAC2 (OsNAC6) (Pav_sc0000195.1_g410.1.mk)
Compartment: nucleoplasm
Positive regulators: LOC110756005 | LOC110759528 | sodium chloride

Reaction 6: Expression of OsAB15
Outputs: ABI5 (DPBF2)
Compartment: nucleoplasm

Reaction 7: Expression of OsWRKY13
Outputs: LOC110769738
Compartment: nucleoplasm

Reaction 8: Expression of ACA7
Outputs: ACA7 (Pav_sc0000507.1_g040.1.mk)
Compartment: plasma membrane
Negative regulators: LOC110756005 [nucleoplasm]

Participating genes (11): DPBF2, LOC110756005, LOC110757369, LOC110759528, LOC110768712, LOC110769738, MPK16, MPK19, MPK3, Pav_sc0000195.1_g410.1.mk, Pav_sc0000507.1_g040.1.mk

These steps make up the pathway: TF network involved in salinity response
Plant Reactome R-PAV-9766881

Parent pathway: Response to salinity